Protein modification > lipidation > glycophosphatidylinositol (GPI) anchor addition > GPI pre-assembly > mannosyltransferase-III (PIG-B)
Trifolium pratense, MapMan bin assignment (PLAZA 5.0)

Identifier: 18.3.4.1.5
Parent bin: Protein modification > lipidation > glycophosphatidylinositol (GPI) anchor addition > GPI pre-assembly

Genes assigned to this bin (1):
- TPR.G5290
